Pathway: Benzoate degradation - Brevundimonas nasdae
KEGG pathway bnd00362
Organism: Brevundimonas nasdae (Prokaryotes > Bacteria > Alphaproteobacteria > Brevundimonas)
The steps and any description are KEGG's general ones. This genome's genes are matched to them by orthology.
Class: Metabolism > Xenobiotics biodegradation and metabolism

[Reactions]
Cyclohexane-1-carboxylate => trans-4-Hydroxycyclohexanecarboxylate. Cyclohexane-1-carboxylate + 2 Reduced ferredoxin + Oxygen + 2 H+ <=> trans-4-Hydroxycyclohexanecarboxylate + 2 Oxidized ferredoxin + H2O (R13327, EC 1.14.15.40). Catalysed by 3-phenylpropionate/trans-cinnamate dioxygenase ferredoxin reductase component: KWG56_18170; ferredoxin, 2Fe-2S: KWG56_16120.
2-Hydroxy-2,4-pentadienoate => 4-Hydroxy-2-oxopentanoate. 2-Hydroxy-2,4-pentadienoate + H2O <=> 4-Hydroxy-2-oxopentanoate (R02601, EC 4.2.1.80). Catalysed by 2-keto-4-pentenoate hydratase: KWG56_01835.
3-Oxoadipyl-CoA => Succinyl-CoA + Acetyl-CoA. Succinyl-CoA + Acetyl-CoA <=> CoA + 3-Oxoadipyl-CoA (R00829, EC 2.3.1.16). Catalysed by acetyl-CoA acyltransferase: KWG56_17335.
3-Hydroxypimeloyl-CoA => 3-Oxopimeloyl-CoA. 3-Hydroxypimeloyl-CoA + NAD+ <=> 3-Oxopimeloyl-CoA + NADH + H+ (R05305, EC 1.1.1.35). Catalysed by 3-hydroxyacyl-CoA dehydrogenase / enoyl-CoA hydratase / 3-hydroxybutyryl-CoA epimerase: KWG56_13125.
3-Oxopimeloyl-CoA => Glutaryl-CoA. 3-Oxopimeloyl-CoA + CoA <=> Glutaryl-CoA + Acetyl-CoA (R05586, EC 2.3.1.16). Catalysed by acetyl-CoA acyltransferase: KWG56_17335.
Crotonoyl-CoA => (S)-3-Hydroxybutanoyl-CoA. (S)-3-Hydroxybutanoyl-CoA <=> Crotonoyl-CoA + H2O (R03026, EC 4.2.1.17). Catalysed by 3-hydroxyacyl-CoA dehydrogenase / enoyl-CoA hydratase / 3-hydroxybutyryl-CoA epimerase: KWG56_13125.
(S)-3-Hydroxybutanoyl-CoA => Acetoacetyl-CoA. (S)-3-Hydroxybutanoyl-CoA + NADP+ <=> Acetoacetyl-CoA + NADPH + H+ (R01976, EC 1.1.1.157). Catalysed by 3-hydroxybutyryl-CoA dehydrogenase: KWG56_15340.
Acetoacetyl-CoA => Acetyl-CoA. 2 Acetyl-CoA <=> CoA + Acetoacetyl-CoA (R00238, EC 2.3.1.16, 2.3.1.9). Catalysed by acetyl-CoA C-acetyltransferase: KWG56_17335, KWG56_10840, KWG56_10925, KWG56_13130, KWG56_14490.
2,6-Dihydroxybenzoate => Resorcinol. 2,6-Dihydroxybenzoate <=> Resorcinol + CO2 (R11353, EC 4.1.1.103). Catalysed by gamma-resorcylate decarboxylase: KWG56_11005.
